Organism: Pseudidiomarina aquimaris. Proteins placed by automatic annotation (unreviewed entries).

Sub-pathway: L-alanine and anthranilate from L-kynurenine
Step 1 of 1: kynureninase (EC 3.7.1.3). Genes: kynU (CWE21_08670, A0A432XFC6)
  3-hydroxy-L-kynurenine + H2O = 3-hydroxyanthranilate + L-alanine + H(+) [RHEA:25143]
  L-kynurenine + H2O = anthranilate + L-alanine + H(+) [RHEA:16813]

Pathway: L-kynurenine degradation (amino-acid degradation) in Pseudidiomarina aquimaris.
